Organism: Vibrio toranzoniae. Proteins placed by automatic annotation (unreviewed entries).

Member: aldose 1-epimerase (EC 5.1.3.3). Genes: galM (APQ14_14965, A0A109D6T4), galM (APQ14_09570, A0A109D8C9)
  alpha-D-glucose = beta-D-glucose [RHEA:10264]

Pathway: hexose metabolism (carbohydrate metabolism) in Vibrio toranzoniae.
